Cell cycle organisation > DNA replication > preinitiation > origin recognition complex > component ORC4
Prasinoderma coloniale, MapMan bin assignment (PLAZA 5.0)

Identifier: 13.2.1.1.4
Parent bin: Cell cycle organisation > DNA replication > preinitiation > origin recognition complex

Genes assigned to this bin (1):
- PRCOL_00001621
